GMP biosynthesis in Lodderomyces elongisporus NRRL YB-4239

Class: Purine metabolism. Proteins placed by automatic annotation (unreviewed entries).

Sub-pathway: GMP from XMP (L-Gln route)
Step 1 of 1: GMP synthase (glutamine-hydrolyzing) (EC 6.3.5.2). Genes: LELG_00423 (A5DST7)
  XMP + L-glutamine + ATP + H2O = GMP + L-glutamate + AMP + diphosphate + 2 H(+) [RHEA:11680]
